Pyridoxal 5'-phosphate salvage in Candidatus Pantoea edessiphila

Class: Cofactor metabolism. Proteins placed by automatic annotation (unreviewed entries).

Sub-pathway: pyridoxal 5'-phosphate from pyridoxine 5'-phosphate
Step 1 of 1: pyridoxal 5'-phosphate synthase (EC 1.4.3.5). Genes: pdxH (CRV10_00890, A0A2P5SWS6)
  pyridoxine 5'-phosphate + O2 = pyridoxal 5'-phosphate + H2O2 [RHEA:15149]
  pyridoxamine 5'-phosphate + O2 + H2O = pyridoxal 5'-phosphate + H2O2 + NH4(+) [RHEA:15817]
